Ether lipid metabolism in Torulaspora delbrueckii
Subsystem of Path2Models BMID000000142483, a genome-scale metabolic model of Torulaspora delbrueckii. It holds 9 reactions and 5 genes.
The model assigns no subsystems; reactions are grouped by the KEGG pathway of their KEGG reaction, so a group may be only a fragment of its pathway. Arrows are two-way because the pipeline did not curate directions.

- H(+) + NADPH + O-alkylglycerone phosphate ⇌ NADP(+) + 1-alkyl-sn-glycerol 3-phosphate in the intracellular. R04360 (EC 1.1.1.101), encoded by AYR1.
- 1-alkyl-sn-glycero-3-phosphocholine + fatty acid anion ⇌ 2-acyl-1-alkyl-sn-glycero-3-phosphocholine + H2O in the intracellular. Plasmanylcholine 2-acylhydrolase (EC 3.1.1.4), encoded by TGL4.
- 1-alkyl-sn-glycero-3-phosphocholine + acyl-CoA ⇌ CoA + 2-acyl-1-alkyl-sn-glycero-3-phosphocholine in the intracellular. Acyl-CoA:1-alkyl-sn-glycero-3-phosphocholine O-acyltransferase (EC 2.3.1.23, 2.3.1.63), encoded by TGL4.
- 1-alkyl-sn-glycero-3-phosphocholine + acetyl-CoA(4-) ⇌ CoA + 1-alkyl-2-acetyl-sn-glycero-3-phosphocholine in the intracellular. Acetyl-CoA:1-alkyl-sn-glycero-3-phosphocholine 2-O-acetyltransferase (EC 2.3.1.67), encoded by ALE1.
- H(+) + 1-alkyl-sn-glycero-3-phosphocholine + acetate ⇌ 1-alkyl-2-acetyl-sn-glycero-3-phosphocholine + H2O in the intracellular. 1-Alkyl-2-acetyl-sn-glycero-3-phosphocholine acetohydrolase (EC 3.1.1.47), encoded by ALE1.
- H2O + 2-Acyl-1-alkyl-sn-glycero-3-phosphate ⇌ 2 H(+) + phosphate + 1-alkyl-2-acyl-sn-glycerol in the intracellular. 1-Alkyl-2-acyl-sn-glycero-3-phosphate phosphohydrolase (EC 3.1.3.4), encoded by PAH1.
- 1-(alk-1-enyl)-sn-glycero-3-phosphoethanolamine + fatty acid anion ⇌ 1-(alk-1-enyl)-2-acyl-sn-glycero-3-phosphoethanolamine + H2O in the intracellular. Plasmenylethanolamine 2-acylhydrolase (EC 3.1.1.4), encoded by TGL4.
- H(+) + 1-(alk-1-enyl)-2-acyl-sn-glycero-3-phosphoethanolamine + H2O ⇌ ethanolamine + 2-Acyl-1-(1-alkenyl)-sn-glycero-3-phosphate in the intracellular. R07385 (EC 3.1.4.4), encoded by SPO14.
- CoA + 1-(alk-1-enyl)-2-acyl-sn-glycero-3-phosphoethanolamine ⇌ acyl-CoA + 1-(alk-1-enyl)-sn-glycero-3-phosphoethanolamine in the intracellular. Acyl-CoA:1-alkenylglycerophosphoethanolamine O-acyltransferase (EC 2.3.1.121), encoded by TGL4.